FMN biosynthesis in Cryobacterium zongtaii

Class: Cofactor biosynthesis. Proteins placed by automatic annotation (unreviewed entries).

Sub-pathway: FMN from riboflavin (ATP route)
Step 1 of 1: riboflavin kinase (EC 2.7.1.26); FAD synthase (EC 2.7.7.2). Genes: C3B61_03755 (A0A2S3ZLA8)
  riboflavin + ATP = FMN + ADP + H(+) [RHEA:14357]
  FMN + ATP + H(+) = FAD + diphosphate [RHEA:17237]
